A KEGG organism pathway
Organism: Streptomyces poriferorum (Prokaryotes > Bacteria > Actinomycetota > Streptomyces)
The steps and any description are KEGG's general ones. This genome's genes are matched to them by orthology.

Reactions
- 3-Cyano-L-alanine => gamma-Glutamyl-beta-cyanoalanine. 3-Cyano-L-alanine + L-Glutamate <=> gamma-Glutamyl-beta-cyanoalanine + H2O (R03970, EC 2.3.2.2). Catalysed by gamma-glutamyltranspeptidase / glutathione hydrolase: ggt (P8A21_33550), P8A21_33690.
- 3-Aminopropiononitrile => gamma-Glutamyl-beta-aminopropiononitrile. 3-Aminopropiononitrile + L-Glutamate <=> gamma-Glutamyl-beta-aminopropiononitrile + H2O (R03971, EC 2.3.2.2). Catalysed by gamma-glutamyltranspeptidase / glutathione hydrolase: ggt, P8A21_33690.
- Dhurrin => (S)-4-Hydroxymandelonitrile. Dhurrin + H2O <=> (S)-4-Hydroxymandelonitrile + beta-D-Glucose (R10035, EC 3.2.1.21). Catalysed by beta-glucosidase: P8A21_28485, P8A21_33040, P8A21_34670, P8A21_36250, P8A21_37135, P8A21_37745; beta-glucosidase: P8A21_01990, P8A21_13500, P8A21_26035, P8A21_28475, P8A21_31125, P8A21_31560, P8A21_36215.
- Glycine <=> L-Serine. 5,10-Methylenetetrahydrofolate + Glycine + H2O <=> Tetrahydrofolate + L-Serine (R00945, EC 2.1.2.1). Catalysed by glycine hydroxymethyltransferase: glyA (P8A21_02835), glyA (P8A21_27375), glyA (P8A21_27450), glyA (P8A21_28100).
- Prunasin => Mandelonitrile. Prunasin + H2O <=> Mandelonitrile + D-Glucose (R02558, EC 3.2.1.21). Catalysed by beta-glucosidase: P8A21_28485, P8A21_33040, P8A21_34670, P8A21_36250, P8A21_37135, P8A21_37745; beta-glucosidase: P8A21_01990, P8A21_13500, P8A21_26035, P8A21_28475, P8A21_31125, P8A21_31560, P8A21_36215.
- Amygdalin => Prunasin. Prunasin + D-Glucose <=> Amygdalin + H2O (R02985, EC 3.2.1.21). Catalysed by beta-glucosidase: P8A21_28485, P8A21_33040, P8A21_34670, P8A21_36250, P8A21_37135, P8A21_37745; beta-glucosidase: P8A21_01990, P8A21_13500, P8A21_26035, P8A21_28475, P8A21_31125, P8A21_31560, P8A21_36215.
- Lotaustralin => (2R)-2-Hydroxy-2-methylbutanenitrile. Lotaustralin + H2O <=> (2R)-2-Hydroxy-2-methylbutanenitrile + beta-D-Glucose (R10039, EC 3.2.1.21). Catalysed by beta-glucosidase: P8A21_28485, P8A21_33040, P8A21_34670, P8A21_36250, P8A21_37135, P8A21_37745; beta-glucosidase: P8A21_01990, P8A21_13500, P8A21_26035, P8A21_28475, P8A21_31125, P8A21_31560, P8A21_36215.
- Linamarin => Acetone cyanohydrin. Linamarin + H2O <=> Acetone cyanohydrin + beta-D-Glucose (R10040, EC 3.2.1.21). Catalysed by beta-glucosidase: P8A21_28485, P8A21_33040, P8A21_34670, P8A21_36250, P8A21_37135, P8A21_37745; beta-glucosidase: P8A21_01990, P8A21_13500, P8A21_26035, P8A21_28475, P8A21_31125, P8A21_31560, P8A21_36215.

The pathway described above: Cyanoamino acid metabolism - Streptomyces poriferorum
KEGG pathway spof00460
Class: Metabolism > Metabolism of other amino acids
